Organism: Brassica oleracea
Source: MapMan bin assignment (PLAZA 5.0)

Genes assigned to this bin (1):
- BolC6t40319H

MapMan bin: Protein biosynthesis > ribosome biogenesis > large ribosomal subunit (LSU) > LSU processome > pre-60S ribosomal subunit nuclear export > NOC export complexes > component NOC3
Identifier: 17.1.2.2.2.1.3
Parent bin: Protein biosynthesis > ribosome biogenesis > large ribosomal subunit (LSU) > LSU processome > pre-60S ribosomal subunit nuclear export > NOC export complexes
